One subsystem of AGORA2 Providencia alcalifaciens Dmel2, a genome-scale metabolic model of Providencia alcalifaciens Dmel2, version 2.01: 15 reactions and 18 genes.
Reactions are grouped by the subsystem they have in other AGORA2 strains.

1. arabinose-5-phosphate isomerase, EC 5.3.1.13
   D-ribulose 5-phosphate(2-) <=> D-Arabinose 5-phosphate  (cytoplasm)
   Genes: OO9_RS14380

2. L-arabinose isomerase, EC 5.3.1.4
   L-arabinose <=> L-Ribulose  (cytoplasm)
   Genes: manA or OO9_RS05205

3. ATP:D-glucuronate 1-phosphotransferase
   ATP + D-glucuronate <=> 1-Phospho-alpha-D-glucuronate + ADP  (cytoplasm)
   Genes: OO9_RS07250

4. D ribose aldose ketose isomerase
   D-ribose <=> D-ribulose  (cytoplasm)
   Genes: OO9_RS05010

5. ribitol dehydrogenase, EC 1.1.1.56
   NAD+ + D-ribitol <=> H+ + NADH + D-ribulose  (cytoplasm)
   Genes: OO9_RS07245 or OO9_RS07245

6. L-Galactono-1,4-lactone:oxygen 3-oxidoreductase
   L-Galactono-1,4-lactone + O2 <=> L-ascorbate + Hydrogen peroxide + H+  (cytoplasm)
   Genes: hemG

7. D-Galactono-1,4-lactone hydroxyacylhydrolase
   gamma-D-Galactonolactone + H2O <=> D-Galactonate + H+  (cytoplasm)
   Genes: pth

8. ATP:D-galacturonate 1-phosphotransferase
   ATP + D-Galacturonate <=> ADP + D-Galacturonate 1-phosphate  (cytoplasm)
   Genes: WP_006662267.1

9. glucuronate isomerase (D-glucuronate), EC 5.3.1.12
   D-glucuronate <=> D-Fructuronate  (cytoplasm)
   Genes: WP_006662258.1

10. glucuronate isomerase (D-galacturonate), EC 5.3.1.12
   D-Galacturonate <=> D-Tagaturonate  (cytoplasm)
   Genes: WP_006662258.1

11. ATP:D-ribulose-5-phosphate 1-phosphotransferase, EC 2.7.1.19
   ATP + D-ribulose 5-phosphate(2-) <=> ADP + H+ + D-Ribulose 1,5-bisphosphate  (cytoplasm)
   Genes: WP_006663030.1 or OO9_RS13650

12. L-ribulose-5-phosphate 3-epimerase
   L-Ribulose 5-phosphate <=> L-Xylulose 5-phosphate  (cytoplasm)
   Genes: 1141661.3.3791_38.peg

13. L-ribulose-phosphate 4-epimerase, EC 5.1.3.4
   L-Ribulose 5-phosphate <=> D-xylulose 5-phosphate(2-)  (cytoplasm)
   Genes: araD or OO9_RS11325

14. UDPglucoseNAD+ oxidoreductase, EC 1.1.1.22
   H2O + 2 NAD+ + UDPglucose <=> 3 H+ + 2 NADH + UDP-D-glucuronate  (cytoplasm)
   Genes: OO9_RS17115

15. xylose isomerase, EC 5.3.1.5
   aldehydo-D-xylose <=> D-xylulose  (cytoplasm)
   Genes: WP_006663384.1 or OO9_RS18225

Subsystem: Pentose and glucuronate interconversions